# Chromatin organisation > nucleosome remodeling > SWI/SNF chromatin remodeling complexes > plant-specific components

Organism: Glycine max
Source: MapMan bin assignment (PLAZA 5.0)

Chromatin organisation > nucleosome remodeling > SWI/SNF chromatin remodeling complexes > plant-specific components > component LFR (2):
LOC100814807, LOC100790539

Chromatin organisation > nucleosome remodeling > SWI/SNF chromatin remodeling complexes > plant-specific components > component G2481-1 (3):
LOC100792961, LOC100814320, LOC100818074

Chromatin organisation > nucleosome remodeling > SWI/SNF chromatin remodeling complexes > plant-specific components > component DSSP-related (5):
LOC100780128, Glyma.16G016500, LOC100810428, LOC100800079, LOC100806232

Chromatin organisation > nucleosome remodeling > SWI/SNF chromatin remodeling complexes > plant-specific components > component LUH (13):
- LOC100809084 (transcriptional corepressor LEUNIG)
- LOC100806326 (transcriptional corepressor LEUNIG)
- LOC100801265 (transcriptional corepressor LEUNIG)
- LOC100786946 (transcriptional corepressor LEUNIG_HOMOLOG)
- LOC100816263 (transcriptional corepressor LEUNIG)
- LOC100797756 (transcriptional corepressor LEUNIG_HOMOLOG)
- LOC100805628 (transcriptional corepressor LEUNIG)
- LOC100799686 (transcriptional corepressor LEUNIG_HOMOLOG)
- LOC100816007 (transcriptional corepressor LEUNIG)
- Glyma.08G334401
- LOC100779972 (transcriptional corepressor LEUNIG)
- LOC100790180 (transcriptional corepressor LEUNIG_HOMOLOG)
- LOC100783354 (transcriptional corepressor LEUNIG)

Identifier: 12.4.1.3
Parent bin: Chromatin organisation > nucleosome remodeling > SWI/SNF chromatin remodeling complexes
Child terms with annotated genes: Chromatin organisation > nucleosome remodeling > SWI/SNF chromatin remodeling complexes > plant-specific components > component LFR (2); Chromatin organisation > nucleosome remodeling > SWI/SNF chromatin remodeling complexes > plant-specific components > component G2481-1 (3); Chromatin organisation > nucleosome remodeling > SWI/SNF chromatin remodeling complexes > plant-specific components > component DSSP-related (5); Chromatin organisation > nucleosome remodeling > SWI/SNF chromatin remodeling complexes > plant-specific components > component LUH (13)
